# Porphyrin metabolism - Aliarcobacter trophiarum
KEGG pathway atp00860
Organism: Aliarcobacter trophiarum (Prokaryotes > Bacteria > Campylobacterota > Aliarcobacter)
Projected from a reference pathway through KEGG orthologs, so not all of it need apply to this organism.
Class: Metabolism > Metabolism of cofactors and vitamins

Heme biosynthesis, plants and bacteria, glutamate => heme (module M00121, complete in this genome)
(1) L-Glutamate => L-Glutamyl-tRNA(Glu). tRNA(Glu) + L-Glutamate + ATP <=> L-Glutamyl-tRNA(Glu) + Diphosphate + AMP (R05578, EC 6.1.1.17). Catalysed by glutamyl-tRNA synthetase: gltX2 (ATR_0031), gltX1 (ATR_0885).
(2) L-Glutamyl-tRNA(Glu) => (S)-4-Amino-5-oxopentanoate. L-Glutamyl-tRNA(Glu) + NADPH + H+ <=> (S)-4-Amino-5-oxopentanoate + tRNA(Glu) + NADP+ (R04109, EC 1.2.1.70). Catalysed by glutamyl-tRNA reductase: hemA (ATR_1600).
(3) (S)-4-Amino-5-oxopentanoate => 5-Aminolevulinate. 5-Aminolevulinate <=> (S)-4-Amino-5-oxopentanoate (R02272, EC 5.4.3.8). Catalysed by glutamate-1-semialdehyde 2,1-aminomutase: hemL (ATR_1305).
(4) 5-Aminolevulinate => Porphobilinogen. 2 5-Aminolevulinate <=> Porphobilinogen + 2 H2O (R00036, EC 4.2.1.24). Catalysed by porphobilinogen synthase: hemB (ATR_0819).
(5) Porphobilinogen => Hydroxymethylbilane. 4 Porphobilinogen + H2O <=> Hydroxymethylbilane + 4 Ammonia (R00084, EC 2.5.1.61). Catalysed by hydroxymethylbilane synthase: hemC (ATR_0333).
(6) Hydroxymethylbilane => Uroporphyrinogen III. Hydroxymethylbilane <=> Uroporphyrinogen III + H2O (R03165, EC 4.2.1.75). Catalysed by uroporphyrinogen-III synthase: hemD (ATR_0987).
(7) Uroporphyrinogen III => Coproporphyrinogen III. Uroporphyrinogen III <=> Coproporphyrinogen III + 4 CO2 (R03197, EC 4.1.1.37). Catalysed by uroporphyrinogen decarboxylase: hemE (ATR_0540).
(8) Coproporphyrinogen III => Protoporphyrinogen IX. Coproporphyrinogen III + 2 S-Adenosyl-L-methionine <=> Protoporphyrinogen IX + 2 CO2 + 2 L-Methionine + 2 5'-Deoxyadenosine (R06895, EC 1.3.98.3). Catalysed by oxygen-independent coproporphyrinogen III oxidase: hemN2 (ATR_1023).
(9) Protoporphyrinogen IX => Protoporphyrin. Protoporphyrinogen IX + 3 Acceptor <=> Protoporphyrin + 3 Reduced acceptor (R12605, EC 1.3.99.-). Catalysed by protoporphyrinogen IX oxidase: ATR_0041.
(10) Protoporphyrin => Heme. Protoporphyrin + Fe2+ <=> Heme + 2 H+ (R00310, EC 4.98.1.1). Catalysed by protoporphyrin/coproporphyrin ferrochelatase: hemH (ATR_0627).

Siroheme biosynthesis, glutamyl-tRNA => siroheme (module M00846, partly present)
(1) L-Glutamyl-tRNA(Glu) => (S)-4-Amino-5-oxopentanoate. Reaction R04109 (hemA), as in step 2 of module M00121.
(2) (S)-4-Amino-5-oxopentanoate => 5-Aminolevulinate. Reaction R02272 (hemL), as in step 3 of module M00121.
(3) 5-Aminolevulinate => Porphobilinogen. Reaction R00036 (hemB), as in step 4 of module M00121.
(4) Porphobilinogen => Hydroxymethylbilane. Reaction R00084 (hemC), as in step 5 of module M00121.
(5) Hydroxymethylbilane => Uroporphyrinogen III. Reaction R03165 (hemD), as in step 6 of module M00121.
(6) Uroporphyrinogen III => Precorrin 2. 2 S-Adenosyl-L-methionine + Uroporphyrinogen III <=> 2 S-Adenosyl-L-homocysteine + Precorrin 2 (R03194, EC 2.1.1.107). Catalysed by uroporphyrin-III C-methyltransferase: cysG (ATR_0636).
(7) Precorrin 2 => Sirohydrochlorin. Precorrin 2 + NAD+ <=> Sirohydrochlorin + NADH + H+ (R03947, EC 1.3.1.76). Catalysed by precorrin-2 dehydrogenase: ATR_0634.
(8) Sirohydrochlorin => Siroheme. Reaction R02864. No gene is listed for this step.

Further reactions
- Coproporphyrin III => Fe-coproporphyrin III. Fe-coproporphyrin III + 2 H+ <=> Coproporphyrin III + Fe2+ (R11329, EC 4.99.1.9). Catalysed by protoporphyrin/coproporphyrin ferrochelatase: hemH.
- Siroheme => 12,18-Didecarboxysiroheme. Siroheme <=> 12,18-Didecarboxysiroheme + 2 CO2 (R12000, EC 4.1.1.111). Catalysed by siroheme decarboxylase: ATR_0633.
- Uroporphyrinogen I => Coproporphyrinogen I. Uroporphyrinogen I <=> Coproporphyrinogen I + 4 CO2 (R04972, EC 4.1.1.37). Catalysed by uroporphyrinogen decarboxylase: hemE.
- Dihydro-heme d1 => Heme d1. Dihydro-heme d1 + Acceptor <=> Heme d1 + Reduced acceptor (R12698). Catalysed by dihydro-heme d1 dehydrogenase: ATR_0641.

Modules complete in this genome
- Heme biosynthesis, plants and bacteria, glutamate => heme (M00121)
